Organism: Gluconacetobacter azotocaptans. Proteins placed by automatic annotation (unreviewed entries).

Sub-pathway: ADP-L-glycero-beta-D-manno-heptose from D-glycero-beta-D-manno-heptose 7-phosphate
Step 3 of 4: D-glycero-beta-D-manno-heptose 1-phosphate adenylyltransferase (EC 2.7.7.70); D-glycero-beta-D-manno-heptose-7-phosphate kinase (EC 2.7.1.167). Genes: rfaE1 (HLH34_05860, A0A7W4JRB4)
  D-glycero-beta-D-manno-heptose 1-phosphate + ATP + H(+) = ADP-D-glycero-beta-D-manno-heptose + diphosphate [RHEA:27465]
  D-glycero-beta-D-manno-heptose 7-phosphate + ATP = D-glycero-beta-D-manno-heptose 1,7-bisphosphate + ADP + H(+) [RHEA:27473]
Step 4 of 4: ADP-glyceromanno-heptose 6-epimerase (EC 5.1.3.20). Genes: rfaD (HLH34_15730, A0A7W4JUY9)
  ADP-D-glycero-beta-D-manno-heptose = ADP-L-glycero-beta-D-manno-heptose [RHEA:17577]

Pathway: ADP-L-glycero-beta-D-manno-heptose biosynthesis (nucleotide-sugar biosynthesis) in Gluconacetobacter azotocaptans.
